A KEGG organism pathway
Organism: Colletes gigas (Eukaryotes > Animals > Insects > Hymenoptera)
Projected from a reference pathway through KEGG orthologs, so not all of it need apply to this organism.

Reactions:
  Dolichyl phosphate D-mannose + [Protein]-L-serine => (Man)1 (Ser/Thr)1. Dolichyl phosphate D-mannose + [Protein]-L-serine <=> Dolichyl phosphate + G13027 (R07620, EC 2.4.1.109). Catalysed by dolichyl-phosphate-mannose-protein mannosyltransferase: twisted (122398739), rt (122403243).
  (GalNAc)1 (GlcNAc)1 (Man)1 (Rib-ol)1 (P)2 (Ser/Thr)1 => (GalNAc)1 (GlcNAc)1 (Man)1 (Rib-ol)2 (P)3 (Ser/Thr)1. G13093 + CDP-ribitol <=> G13094 + CMP (R12295, EC 2.7.8.-). Catalysed by fukutin-related protein: 122395788.
  (GalNAc)1 (GlcA)1 (GlcNAc)1 (Man)1 (Rib-ol)2 (Xyl)1 (P)3 (Ser/Thr)1 => (GalNAc)1 (GlcA)1 (GlcNAc)1 (Man)1 (Rib-ol)2 (Xyl)2 (P)3 (Ser/Thr)1. G13096 + UDP-D-xylose <=> G13097 + UDP (R12297, EC 2.4.2.-). Catalysed by glycosyltransferase-like protein LARGE: 122399369.
  (GalNAc)1 (GlcA)1 (GlcNAc)1 (Man)1 (Rib-ol)2 (Xyl)2 (P)3 (Ser/Thr)1 => (GalNAc)1 (GlcA)2 (GlcNAc)1 (Man)1 (Rib-ol)2 (Xyl)2 (P)3 (Ser/Thr)1. G13097 + UDP-D-glucuronate <=> G13098 + UDP (R12298, EC 2.4.1.-). Catalysed by glycosyltransferase-like protein LARGE: 122399369.

This pathway is Mannose type O-glycan biosynthesis - Colletes gigas.
KEGG pathway cgig00515
Class: Metabolism > Glycan biosynthesis and metabolism

Biosynthesis of mammalian O-mannosyl glycans is initiated by the transfer of mannose from mannose-P-Dol to serine or threonine residue, followed by extensions with N-acetylglucosamine (GlcNAc) and galactose (Gal) to generate core M1, M2 and M3 glycans. Core M1 and M2 glycans can then be further attached by fucose residues, sialic acid terminals and sulfatded glucuroinc acid terminals. Core M3 glycan is involved in the synthesis of alpha-dystroglycan, a heavily glycosylated protein found in muscle and brain tissues. Core M3 glycan contains a tandem repeat of ribitol 5-phosphate (Rbo5P) and -alpha3-GlcA-beta3-Xyl- repeating structures. Defects of genes encoding core glycans and modified core M3 glycans are associated with various congenital diseases, such as muscular dystrophies caused by reduced O-mannosylation of alpha-dystroglycan in skeletal muscles.
